Upstream protein: IRAK3
Organism: Homo sapiens
Modification: phosphorylation
Evidence: text mining, prediction, high-throughput screens or automatic expansion of pathway diagrams; not curated as such by hand; the effect may be indirect
Protein name: Interleukin-1 receptor-associated kinase 3

Proteins and sites reported downstream:
IRAK1: Thr66 [NCI-PID; PMID 10854325, 11960013, 12150927, 12538665, 9430229]; Ser376 [NCI-PID; PMID 10854325, 11960013, 12150927, 12538665, 9430229]; Thr387 [NCI-PID; PMID 10854325, 11960013, 12150927, 12538665, 9430229]
TRIM28: Ser9 [PhosphoNetworks]; Ser14 [PhosphoNetworks]; Ser17 [PhosphoNetworks]; Ser49 [PhosphoNetworks]; Ser50 [PhosphoNetworks]; Ser501 [PhosphoNetworks]; Thr541 [PhosphoNetworks]